L-arabinose degradation via L-ribulose in Paucilactobacillus oligofermentans DSM 15707 = LMG 22743

Class: Carbohydrate degradation. Proteins placed by automatic annotation (unreviewed entries).

Sub-pathway: D-xylulose 5-phosphate from L-arabinose (bacterial route)
Step 1 of 3: L-arabinose isomerase (EC 5.3.1.4). Genes: araA (FC70_GL001024, A0A0R1RPW3)
  beta-L-arabinopyranose = L-ribulose [RHEA:14821]
